# Steroid degradation - Rahnella victoriana
KEGG pathway rvc00984
Organism: Rahnella victoriana (Prokaryotes > Bacteria > Enterobacteria > Rahnella)
Projected from a reference pathway through KEGG orthologs, so not all of it need apply to this organism.
Class: Metabolism > Xenobiotics biodegradation and metabolism

Reactions:
* 3-[(3aS,4S,5R,7aS)-5-Hydroxy-7a-methyl-1-oxooctahydro-1H-inden-4-yl]-3-oxopropanoyl-CoA => Acetyl-CoA + (3aS,4S,5R,7aS)-5-Hydroxy-7a-methyl-1-oxooctahydro-1H-indene-4-carboxyl-CoA. 3-[(3aS,4S,5R,7aS)-5-Hydroxy-7a-methyl-1-oxooctahydro-1H-inden-4-yl]-3-oxopropanoyl-CoA + CoA <=> (3aS,4S,5R,7aS)-5-Hydroxy-7a-methyl-1-oxooctahydro-1H-indene-4-carboxyl-CoA + Acetyl-CoA (R13479, EC 2.3.1.16). Catalysed by acetyl-CoA acyltransferase: fadA (J9880_06275), fadI (J9880_13855).
* 9-Carboxy-6-methyl-3,7-dioxononanoyl-CoA => Acetyl-CoA + 7-Carboxy-4-methyl-5-oxoheptanoyl-CoA. 9-Carboxy-6-methyl-3,7-dioxononanoyl-CoA + CoA <=> 7-Carboxy-4-methyl-5-oxoheptanoyl-CoA + Acetyl-CoA (R13483, EC 2.3.1.16). Catalysed by acetyl-CoA acyltransferase: fadA, fadI.
* 3,24-Dioxocholest-4-en-26-oyl-CoA => Propanoyl-CoA + 3-Oxochol-4-en-24-oyl-CoA. 3,24-Dioxocholest-4-en-26-oyl-CoA + CoA <=> 3-Oxochol-4-en-24-oyl-CoA + Propanoyl-CoA (R13467, EC 2.3.1.16). Catalysed by acetyl-CoA acyltransferase: fadA, fadI.
* 3,22-Dioxochol-4-en-24-oyl-CoA => Acetyl-CoA + 3-Oxopregnene-20-carboxyl-CoA. 3,22-Dioxochol-4-en-24-oyl-CoA + CoA <=> 3-Oxopregnene-20-carboxyl-CoA + Acetyl-CoA (R13471, EC 2.3.1.16). Catalysed by acetyl-CoA acyltransferase: fadA, fadI.
